Enterobactin biosynthesis in Photobacterium chitinilyticum

Class: Siderophore biosynthesis. Proteins placed by automatic annotation (unreviewed entries).

Member. Genes: EDI28_20485 (A0A444JKV7)
  apo-[peptidyl-carrier protein] + CoA = holo-[peptidyl-carrier protein] + adenosine 3',5'-bisphosphate + H(+) [RHEA:46228]
  apo-[aryl-carrier protein] + CoA = holo-[aryl-carrier protein] + adenosine 3',5'-bisphosphate + H(+) [RHEA:48404]
